FAD biosynthesis in Bambusicola thoracicus

Class: Cofactor biosynthesis. Proteins placed by automatic annotation (unreviewed entries).

Sub-pathway: FAD from FMN
Step 1 of 1: FAD synthase (EC 2.7.7.2). Genes: CIB84_015396 (A0A2P4S9T2)
  FMN + ATP + H(+) = FAD + diphosphate [RHEA:17237]
